One subsystem of EMBL GEMs Microbacterium oxydans BEL4b, a genome-scale metabolic model of Microbacterium oxydans BEL4b: 118 reactions and 70 genes.
The model file names no subsystems; reactions are grouped by the subsystem or pathway that their identifiers have in BiGG, VMH, KEGG or MetaCyc, so a group may be only a fragment of its pathway.

1. 2-Acyl-sn-glycero-3-phosphatidate (n-C14:1) transporter via facilitated diffusion (periplasm)
   2-tetradec-7-enoyl-sn-glycerol 3-phosphate [periplasm] -> 2-tetradec-7-enoyl-sn-glycerol 3-phosphate [cytosol]

2. 2-Acyl-sn-glycero-3-phosphatidate (n-C16:1) transporter via facilitated diffusion (periplasm)
   2-hexadec-9-enoyl-sn-glycerol 3-phosphate [periplasm] -> 2-hexadec-9-enoyl-sn-glycerol 3-phosphate [cytosol]

3. 2-Acyl-sn-glycero-3-phosphoethanolamine (n-C12:0) transporter via facilitated diffusion (periplasm)
   2-Acyl-sn-glycero-3-phosphoethanolamine (n-C12:0) [periplasm] -> 2-Acyl-sn-glycero-3-phosphoethanolamine (n-C12:0) [cytosol]

4. 2-Acyl-sn-glycero-3-phosphoethanolamine (n-C14:0) transporter via facilitated diffusion (periplasm)
   2-Acyl-sn-glycero-3-phosphoethanolamine (n-C14:0) [periplasm] -> 2-Acyl-sn-glycero-3-phosphoethanolamine (n-C14:0) [cytosol]

5. 2-Acyl-sn-glycero-3-phosphoethanolamine (n-C14:1) transporter via facilitated diffusion (periplasm)
   2-Acyl-sn-glycero-3-phosphoethanolamine (n-C14:1) [periplasm] -> 2-Acyl-sn-glycero-3-phosphoethanolamine (n-C14:1) [cytosol]

6. 2-Acyl-sn-glycero-3-phosphoethanolamine (n-C16:0) transporter via facilitated diffusion (periplasm)
   2-Acyl-sn-glycero-3-phosphoethanolamine (n-C16:0) [periplasm] -> 2-Acyl-sn-glycero-3-phosphoethanolamine (n-C16:0) [cytosol]

7. 2-Acyl-sn-glycero-3-phosphoethanolamine (n-C16:1) transporter via facilitated diffusion (periplasm)
   2-Acyl-sn-glycero-3-phosphoethanolamine (n-C16:1) [periplasm] -> 2-Acyl-sn-glycero-3-phosphoethanolamine (n-C16:1) [cytosol]

8. 2-Acyl-sn-glycero-3-phosphoethanolamine (n-C18:0) transporter via facilitated diffusion (periplasm)
   2-Acyl-sn-glycero-3-phosphoethanolamine (n-C18:0) [periplasm] -> 2-Acyl-sn-glycero-3-phosphoethanolamine (n-C18:0) [cytosol]

9. 2-Acyl-sn-glycero-3-phosphoethanolamine (n-C18:1) transporter via facilitated diffusion (periplasm)
   2-Acyl-sn-glycero-3-phosphoethanolamine (n-C18:1) [periplasm] -> 2-Acyl-sn-glycero-3-phosphoethanolamine (n-C18:1) [cytosol]

10. 2-Acyl-sn-glycero-3-phosphoglycerol (n-C12:0) transporter via facilitated diffusion (periplasm)
   2-Acyl-sn-glycero-3-phosphoglycerol (n-C12:0) [periplasm] -> 2-Acyl-sn-glycero-3-phosphoglycerol (n-C12:0) [cytosol]

11. 2-Acyl-sn-glycero-3-phosphoglycerol (n-C14:0) transporter via facilitated diffusion (periplasm)
   2-Acyl-sn-glycero-3-phosphoglycerol (n-C14:0) [periplasm] -> 2-Acyl-sn-glycero-3-phosphoglycerol (n-C14:0) [cytosol]

12. 2-Acyl-sn-glycero-3-phosphoglycerol (n-C14:1) transporter via facilitated diffusion (periplasm)
   2-Acyl-sn-glycero-3-phosphoglycerol (n-C14:1) [periplasm] -> 2-Acyl-sn-glycero-3-phosphoglycerol (n-C14:1) [cytosol]

13. 2-Acyl-sn-glycero-3-phosphoglycerol (n-C16:0) transporter via facilitated diffusion (periplasm)
   2-Acyl-sn-glycero-3-phosphoglycerol (n-C16:0) [periplasm] -> 2-Acyl-sn-glycero-3-phosphoglycerol (n-C16:0) [cytosol]

14. 2-Acyl-sn-glycero-3-phosphoglycerol (n-C16:1) transporter via facilitated diffusion (periplasm)
   2-Acyl-sn-glycero-3-phosphoglycerol (n-C16:1) [periplasm] -> 2-Acyl-sn-glycero-3-phosphoglycerol (n-C16:1) [cytosol]

15. 2-Acyl-sn-glycero-3-phosphoglycerol (n-C18:0) transporter via facilitated diffusion (periplasm)
   2-Acyl-sn-glycero-3-phosphoglycerol (n-C18:0) [periplasm] -> 2-Acyl-sn-glycero-3-phosphoglycerol (n-C18:0) [cytosol]

16. 2-Acyl-sn-glycero-3-phosphoglycerol (n-C18:1) transporter via facilitated diffusion (periplasm)
   2-Acyl-sn-glycero-3-phosphoglycerol (n-C18:1) [periplasm] -> 2-Acyl-sn-glycero-3-phosphoglycerol (n-C18:1) [cytosol]

17. 4-hydroxybenzoaldehyde transport in via proton symport  (periplasm)
   H+ [periplasm] + 4-Hydroxybenzaldehyde [periplasm] -> H+ [cytosol] + 4-Hydroxybenzaldehyde [cytosol]

18. 4 hydroxyphenylacetate transport in via proton symport periplasm
   H+ [periplasm] + 4-Hydroxyphenylacetate [periplasm] -> H+ [cytosol] + 4-Hydroxyphenylacetate [cytosol]
   Genes: WP_045277820.1

19. 4-aminobutyrate transport in via proton symport (periplasm)
   4-Aminobutanoate [periplasm] + H+ [periplasm] -> 4-Aminobutanoate [cytosol] + H+ [cytosol]
   Genes: WP_045279681.1

20. Acetate reversible transport via proton symport (periplasm)
   Acetate [periplasm] + H+ [periplasm] <-> Acetate [cytosol] + H+ [cytosol]
   Genes: WP_045277486.1

21. Na+/Acetate symport (periplasm)
   Acetate [periplasm] + Sodium [periplasm] <-> Acetate [cytosol] + Sodium [cytosol]
   Genes: WP_045277486.1 or WP_045279588.1

22. Adenine transport via proton symport (reversible) (periplasm)
   Adenine [periplasm] + H+ [periplasm] <-> Adenine [cytosol] + H+ [cytosol]
   Genes: WP_045279338.1

23. L-alanine transport via ABC system (periplasm)
   ATP [cytosol] + H2O [cytosol] + L-Alanine [periplasm] -> ADP [cytosol] + L-Alanine [cytosol] + H+ [cytosol] + Phosphate [cytosol]
   Genes: WP_045279295.1 and WP_045279296.1 and WP_045279297.1 and WP_045279298.1 and WP_045279443.1

24. D-alanyl-D-alanine (DalaDala) transport via ABC system (periplasm)
   ATP [cytosol] + H2O [cytosol] + D-Alanyl-D-alanine [periplasm] -> ADP [cytosol] + D-Alanyl-D-alanine [cytosol] + H+ [cytosol] + Phosphate [cytosol]
   Genes: (WP_045278029.1 and WP_045278484.1 and WP_045279216.1 and WP_045279217.1 and WP_082071505.1) or (WP_045278345.1 and WP_045278484.1 and WP_045278485.1 and WP_045278486.1 and WP_082071505.1) or (WP_045278345.1 and WP_045278485.1 and WP_045278486.1 and WP_045279670.1 and WP_082071505.1) or (WP_045278485.1 and WP_045278486.1 and WP_045279670.1 and WP_045280935.1 and WP_082071505.1) or (WP_045278485.1 and WP_045278486.1 and WP_045280020.1 and WP_045280935.1 and WP_082071505.1)

25. L-alanine transport in via proton symport (periplasm)
   L-Alanine [periplasm] + H+ [periplasm] -> L-Alanine [cytosol] + H+ [cytosol]
   Genes: WP_045279549.1

26. Arsenite transporter via sodium antiport (periplasm)
   Arsenite [cytosol] + Sodium [periplasm] -> Sodium [cytosol] + Arsenite [periplasm]
   Genes: WP_042538305.1

27. Arsenite efflux via ATP hydrolysis (periplasm), EC 3.6.3.16
   Arsenite [cytosol] + ATP [cytosol] + H2O [cytosol] -> ADP [cytosol] + H+ [cytosol] + Phosphate [cytosol] + Arsenite [periplasm]
   Genes: WP_082071487.1

28. L-asparate transport via proton symport (3 H) (periplasm)
   L-Aspartate [periplasm] + 3 H+ [periplasm] -> L-Aspartate [cytosol] + 3 H+ [cytosol]
   Genes: WP_082071625.1

29. Beta-alanine transport in via proton symport (periplasm)
   Beta-Alanine [periplasm] + H+ [periplasm] -> Beta-Alanine [cytosol] + H+ [cytosol]
   Genes: WP_045279549.1

30. Butyrate transport via proton symport, reversible (periplasm)
   Butyrate (n-C4:0) [periplasm] + H+ [periplasm] <-> Butyrate (n-C4:0) [cytosol] + H+ [cytosol]
   Genes: WP_045277486.1

31. Butyrate transport via sodium symport (periplasm)
   Butyrate (n-C4:0) [periplasm] + Sodium [periplasm] -> Butyrate (n-C4:0) [cytosol] + Sodium [cytosol]
   Genes: WP_045277486.1

32. Benzaldehyde transport in via proton symport (periplasm)
   H+ [periplasm] + Benzaldehyde [periplasm] -> H+ [cytosol] + Benzaldehyde [cytosol]

33. Catechol transport via diffusion   periplasm
   Catechol [periplasm] <-> Catechol [cytosol]

34. L-Cysteinylglycine (Cys-Gly) transport via ABC system (periplasm)
   ATP [cytosol] + H2O [cytosol] + Cys-Gly [periplasm] -> ADP [cytosol] + Cys-Gly [cytosol] + H+ [cytosol] + Phosphate [cytosol]
   Genes: WP_045278029.1 and WP_045278484.1 and WP_045279216.1 and WP_045279217.1 and WP_082071505.1

35. D-carnitine outward transport (H+ antiport)
   D-Carnitine [periplasm] + H+ [periplasm] <-> D-Carnitine [cytosol] + H+ [cytosol]
   Genes: WP_082071611.1

36. L-carnitine outward transport (H+ antiport)
   L-Carnitine [periplasm] + H+ [periplasm] <-> L-Carnitine [cytosol] + H+ [cytosol]
   Genes: WP_082071611.1

37. Crotonobetaine transport via ABC system (periplasm)
   ATP [cytosol] + H2O [cytosol] + Crotonobetaine [periplasm] -> ADP [cytosol] + Crotonobetaine [cytosol] + H+ [cytosol] + Phosphate [cytosol]

38. Cronobetaine outward transport (H+ antiport)
   Crotonobetaine [periplasm] + H+ [periplasm] <-> Crotonobetaine [cytosol] + H+ [cytosol]
   Genes: WP_082071611.1

39. L-cysteine uptake via ABC system (periplasm), EC 3.6.3.21
   ATP [cytosol] + H2O [cytosol] + L-Cysteine [periplasm] -> ADP [cytosol] + L-Cysteine [cytosol] + H+ [cytosol] + Phosphate [cytosol]
   Genes: WP_045278795.1 and WP_045278796.1 and WP_082071563.1

40. Cytidine transport in via proton symport (periplasm)
   Cytidine [periplasm] + H+ [periplasm] <-> Cytidine [cytosol] + H+ [cytosol]

41. D-alanine transport in via proton symport (periplasm)
   D-Alanine [periplasm] + H+ [periplasm] -> D-Alanine [cytosol] + H+ [cytosol]
   Genes: WP_045279549.1

42. D-arabinose transport via proton antiport (periplasm)
   H+ [periplasm] + D Arabinose [cytosol] -> H+ [cytosol] + D Arabinose [periplasm]
   Genes: WP_045278607.1 or WP_052679063.1

43. D-serine transport in via proton symport (periplasm)
   H+ [periplasm] + D-Serine [periplasm] -> H+ [cytosol] + D-Serine [cytosol]
   Genes: WP_045279549.1

44. Iron (III) transport via ABC system (GTP) (periplasm)
   GTP [cytosol] + H2O [cytosol] + Fe3+ [periplasm] -> Fe3+ [cytosol] + GDP [cytosol] + H+ [cytosol] + Phosphate [cytosol]
   Genes: WP_045280030.1

45. Fumarate transport via proton symport (3 H) (periplasm)
   Fumarate [periplasm] + 3 H+ [periplasm] -> Fumarate [cytosol] + 3 H+ [cytosol]
   Genes: WP_082071625.1

46. Succinate:fumarate antiporter (periplasm)
   Succinate [cytosol] + Fumarate [periplasm] <-> Fumarate [cytosol] + Succinate [periplasm]
   Genes: WP_082071625.1

47. Succintate transport via proton symport (3 H) (periplasm)
   3 H+ [periplasm] + Succinate [periplasm] -> 3 H+ [cytosol] + Succinate [cytosol]
   Genes: WP_082071625.1

48. Sn-glycerol-3-phosphoethanolamine transport via ABC system (periplasm)
   ATP [cytosol] + H2O [cytosol] + Sn-Glycero-3-phosphoethanolamine [periplasm] -> ADP [cytosol] + Sn-Glycero-3-phosphoethanolamine [cytosol] + H+ [cytosol] + Phosphate [cytosol]
   Genes: WP_045277850.1 and WP_045277955.1 and WP_052678773.1 and WP_082071484.1

49. D-galactose transport via ABC system (periplasm), EC 3.6.3.17
   ATP [cytosol] + H2O [cytosol] + D-Galactose [periplasm] -> ADP [cytosol] + D-Galactose [cytosol] + H+ [cytosol] + Phosphate [cytosol]
   Genes: (WP_045278085.1 and WP_045279745.1 and WP_082071499.1) or (WP_045278085.1 and WP_045278086.1 and WP_052678806.1 and WP_082071499.1)

50. D-gluconate transport via proton symport, reversible (periplasm)
   D-Gluconate [periplasm] + H+ [periplasm] <-> D-Gluconate [cytosol] + H+ [cytosol]

51. D-glucose transport in via proton symport (periplasm)
   D-Glucose [periplasm] + H+ [periplasm] -> D-Glucose [cytosol] + H+ [cytosol]
   Genes: WP_045278544.1

52. Glycine betaine transport via proton symport (periplasm)
   Glycine betaine [periplasm] + H+ [periplasm] -> Glycine betaine [cytosol] + H+ [cytosol]
   Genes: WP_082071611.1

53. Sn-Glycerol 3-phosphate transport via ABC system (periplasm), EC 3.6.3.20
   ATP [cytosol] + H2O [cytosol] + Glycerol 3-phosphate [periplasm] -> ADP [cytosol] + Glycerol 3-phosphate [cytosol] + H+ [cytosol] + Phosphate [cytosol]
   Genes: WP_045277850.1 and WP_045277955.1 and WP_052678773.1 and WP_082071484.1

54. Glycolate transport via proton symport, reversible (periplasm)
   Glycolate [periplasm] + H+ [periplasm] <-> Glycolate [cytosol] + H+ [cytosol]

55. Glycolate transport via sodium symport (periplasm)
   Glycolate [periplasm] + Sodium [periplasm] -> Glycolate [cytosol] + Sodium [cytosol]
   Genes: WP_045279588.1

56. Glycerol transport via channel (periplasm)
   Glycerol [cytosol] <-> Glycerol [periplasm]
   Genes: none (spontaneous)

57. Glycine transport in via proton symport (periplasm)
   Glycine [periplasm] + H+ [periplasm] -> Glycine [cytosol] + H+ [cytosol]
   Genes: WP_045279549.1

58. H2O transport via diffusion (periplasm)
   H2O [periplasm] <-> H2O [cytosol]
   Genes: WP_045278984.1 (can also be spontaneous)

59. Hexanoate transport via proton symport, reversible (periplasm)
   H+ [periplasm] + Hexanoate (n-C6:0) [periplasm] <-> H+ [cytosol] + Hexanoate (n-C6:0) [cytosol]

60. L-histidine transport via ABC system (periplasm), EC 3.6.3.21
   ATP [cytosol] + H2O [cytosol] + L-Histidine [periplasm] -> ADP [cytosol] + H+ [cytosol] + L-Histidine [cytosol] + Phosphate [cytosol]
   Genes: WP_045279295.1 and WP_045279296.1 and WP_045279297.1 and WP_045279298.1 and WP_045279443.1

61. Lactose transport via proton aniport (periplasm)
   Lactose [cytosol] + H+ [periplasm] -> H+ [cytosol] + Lactose [periplasm]
   Genes: WP_052679063.1

62. L-lysine transport out via proton antiport (cytoplasm to periplasm)
   L-Lysine [cytosol] + H+ [periplasm] -> H+ [cytosol] + L-Lysine [periplasm]
   Genes: WP_045278244.1

63. Malate transport via proton symport (3 H) (periplasm)
   3 H+ [periplasm] + L-Malate [periplasm] -> 3 H+ [cytosol] + L-Malate [cytosol]
   Genes: WP_082071625.1

64. S-methylmethionine permease (periplasm)
   H+ [periplasm] + S-Methyl-L-methionine [periplasm] -> H+ [cytosol] + S-Methyl-L-methionine [cytosol]
   Genes: WP_082071456.1

65. Manganese (Mn+2) transport in via proton symport (periplasm)
   H+ [periplasm] + Mn2+ [periplasm] -> H+ [cytosol] + Mn2+ [cytosol]
   Genes: WP_045278212.1

66. Phosphatidate transport via ABC system (n-C12:0, periplasm)
   ATP [cytosol] + H2O [cytosol] + 1,2-didodecanoyl-sn-glycerol 3-phosphate [cytosol] -> ADP [cytosol] + H+ [cytosol] + Phosphate [cytosol] + 1,2-didodecanoyl-sn-glycerol 3-phosphate [periplasm]
   Genes: WP_052678831.1

67. Phosphatidate transport via ABC system (n-C14:0, periplasm)
   ATP [cytosol] + H2O [cytosol] + 1,2-ditetradecanoyl-sn-glycerol 3-phosphate [cytosol] -> ADP [cytosol] + H+ [cytosol] + Phosphate [cytosol] + 1,2-ditetradecanoyl-sn-glycerol 3-phosphate [periplasm]
   Genes: WP_052678831.1

68. Phosphatidate transport via ABC system (n-C14:1, periplasm)
   ATP [cytosol] + H2O [cytosol] + 1,2-ditetradec-7-enoyl-sn-glycerol 3-phosphate [cytosol] -> ADP [cytosol] + H+ [cytosol] + Phosphate [cytosol] + 1,2-ditetradec-7-enoyl-sn-glycerol 3-phosphate [periplasm]
   Genes: WP_052678831.1

69. Phosphatidate transport via ABC system (n-C16:0, periplasm)
   ATP [cytosol] + H2O [cytosol] + 1,2-dihexadecanoyl-sn-glycerol 3-phosphate [cytosol] -> ADP [cytosol] + H+ [cytosol] + Phosphate [cytosol] + 1,2-dihexadecanoyl-sn-glycerol 3-phosphate [periplasm]
   Genes: WP_052678831.1

70. Phosphatidate transport via ABC system (n-C16:1, periplasm)
   ATP [cytosol] + H2O [cytosol] + 1,2-dihexadec-9-enoyl-sn-glycerol 3-phosphate [cytosol] -> ADP [cytosol] + H+ [cytosol] + Phosphate [cytosol] + 1,2-dihexadec-9-enoyl-sn-glycerol 3-phosphate [periplasm]
   Genes: WP_052678831.1

71. Phosphatidate transport via ABC system (n-C18:0, periplasm)
   ATP [cytosol] + H2O [cytosol] + 1,2-dioctadecanoyl-sn-glycerol 3-phosphate [cytosol] -> ADP [cytosol] + H+ [cytosol] + Phosphate [cytosol] + 1,2-dioctadecanoyl-sn-glycerol 3-phosphate [periplasm]
   Genes: WP_052678831.1

72. Phosphatidate transport via ABC system (n-C18:1, periplasm)
   ATP [cytosol] + H2O [cytosol] + 1,2-dioctadec-11-enoyl-sn-glycerol 3-phosphate [cytosol] -> ADP [cytosol] + H+ [cytosol] + Phosphate [cytosol] + 1,2-dioctadec-11-enoyl-sn-glycerol 3-phosphate [periplasm]
   Genes: WP_052678831.1

73. Phenylacetic acid transport via sodium symport MSF
   Sodium [periplasm] + Phenylacetic acid [periplasm] <-> Sodium [cytosol] + Phenylacetic acid [cytosol]

74. Phosphatidylethanolamine transport via ABC system (n-C12:0, periplasm)
   ATP [cytosol] + H2O [cytosol] + Phosphatidylethanolamine (didodecanoyl, n-C12:0) [cytosol] -> ADP [cytosol] + H+ [cytosol] + Phosphate [cytosol] + Phosphatidylethanolamine (didodecanoyl, n-C12:0) [periplasm]
   Genes: WP_045280742.1 or WP_052678831.1

75. Phosphatidylethanolamine transport via ABC system (n-C14:0, periplasm)
   ATP [cytosol] + H2O [cytosol] + Phosphatidylethanolamine (ditetradecanoyl, n-C14:0) [cytosol] -> ADP [cytosol] + H+ [cytosol] + Phosphate [cytosol] + Phosphatidylethanolamine (ditetradecanoyl, n-C14:0) [periplasm]
   Genes: WP_052678831.1

76. Phosphatidylethanolamine transport via ABC system (n-C14:1, periplasm)
   ATP [cytosol] + H2O [cytosol] + Phosphatidylethanolamine (ditetradec-7-enoyl, n-C14:1) [cytosol] -> ADP [cytosol] + H+ [cytosol] + Phosphate [cytosol] + Phosphatidylethanolamine (ditetradec-7-enoyl, n-C14:1) [periplasm]
   Genes: WP_052678831.1

77. Phosphatidylethanolamine transport via ABC system (n-C16:0, periplasm)
   ATP [cytosol] + H2O [cytosol] + Phosphatidylethanolamine (dihexadecanoyl, n-C16:0) [cytosol] -> ADP [cytosol] + H+ [cytosol] + Phosphate [cytosol] + Phosphatidylethanolamine (dihexadecanoyl, n-C16:0) [periplasm]
   Genes: WP_045280742.1 or WP_052678831.1

78. Phosphatidylethanolamine transport via ABC system (n-C16:1, periplasm)
   ATP [cytosol] + H2O [cytosol] + Phosphatidylethanolamine (dihexadec-9enoyl, n-C16:1) [cytosol] -> ADP [cytosol] + H+ [cytosol] + Phosphate [cytosol] + Phosphatidylethanolamine (dihexadec-9enoyl, n-C16:1) [periplasm]
   Genes: WP_045280742.1 or WP_052678831.1

79. Phosphatidylethanolamine transport via ABC system (n-C18:0, periplasm)
   ATP [cytosol] + H2O [cytosol] + Phosphatidylethanolamine (dioctadecanoyl, n-C18:0) [cytosol] -> ADP [cytosol] + H+ [cytosol] + Phosphate [cytosol] + Phosphatidylethanolamine (dioctadecanoyl, n-C18:0) [periplasm]
   Genes: WP_045280742.1 or WP_052678831.1

80. Phosphatidylethanolamine transport via ABC system (n-C18:1, periplasm)
   ATP [cytosol] + H2O [cytosol] + Phosphatidylethanolamine (dioctadec-11-enoyl, n-C18:1) [cytosol] -> ADP [cytosol] + H+ [cytosol] + Phosphate [cytosol] + Phosphatidylethanolamine (dioctadec-11-enoyl, n-C18:1) [periplasm]
   Genes: WP_045280742.1 or WP_052678831.1

81. Phosphatidylglycerol transport via ABC system (n-C12:0, periplasm)
   ATP [cytosol] + H2O [cytosol] + Phosphatidylglycerol (didodecanoyl, n-C12:0) [cytosol] -> ADP [cytosol] + H+ [cytosol] + Phosphate [cytosol] + Phosphatidylglycerol (didodecanoyl, n-C12:0) [periplasm]
   Genes: WP_052678831.1

82. Phosphatidylglycerol transport via ABC system (n-C14:0, periplasm)
   ATP [cytosol] + H2O [cytosol] + Phosphatidylglycerol (ditetradecanoyl, n-C14:0) [cytosol] -> ADP [cytosol] + H+ [cytosol] + Phosphate [cytosol] + Phosphatidylglycerol (ditetradecanoyl, n-C14:0) [periplasm]
   Genes: WP_052678831.1

83. Phosphatidylglycerol transport via ABC system (n-C14:1, periplasm)
   ATP [cytosol] + H2O [cytosol] + Phosphatidylglycerol (ditetradec-7-enoyl, n-C14:1) [cytosol] -> ADP [cytosol] + H+ [cytosol] + Phosphate [cytosol] + Phosphatidylglycerol (ditetradec-7-enoyl, n-C14:1) [periplasm]
   Genes: WP_052678831.1

84. Phosphatidylglycerol transport via ABC system (n-C16:0, periplasm)
   ATP [cytosol] + H2O [cytosol] + Phosphatidylglycerol (dihexadecanoyl, n-C16:0) [cytosol] -> ADP [cytosol] + H+ [cytosol] + Phosphate [cytosol] + Phosphatidylglycerol (dihexadecanoyl, n-C16:0) [periplasm]
   Genes: WP_052678831.1

85. Phosphatidylglycerol transport via ABC system (n-C16:1, periplasm)
   ATP [cytosol] + H2O [cytosol] + Phosphatidylglycerol (dihexadec-9-enoyl, n-C16:1) [cytosol] -> ADP [cytosol] + H+ [cytosol] + Phosphate [cytosol] + Phosphatidylglycerol (dihexadec-9-enoyl, n-C16:1) [periplasm]
   Genes: WP_052678831.1

86. Phosphatidylglycerol transport via ABC system (n-C18:0, periplasm)
   ATP [cytosol] + H2O [cytosol] + Phosphatidylglycerol (dioctadecanoyl, n-C18:0) [cytosol] -> ADP [cytosol] + H+ [cytosol] + Phosphate [cytosol] + Phosphatidylglycerol (dioctadecanoyl, n-C18:0) [periplasm]
   Genes: WP_052678831.1

87. Phosphatidylglycerol transport via ABC system (n-C18:1, periplasm)
   ATP [cytosol] + H2O [cytosol] + Phosphatidylglycerol (dioctadec-11-enoyl, n-C18:1) [cytosol] -> ADP [cytosol] + H+ [cytosol] + Phosphate [cytosol] + Phosphatidylglycerol (dioctadec-11-enoyl, n-C18:1) [periplasm]
   Genes: WP_052678831.1

88. Phosphatidylglycerophosphate transport via ABC system (n-C16:0, periplasm)
   ATP [cytosol] + H2O [cytosol] + Phosphatidylglycerophosphate (dihexadecanoyl, n-C16:0) [cytosol] -> ADP [cytosol] + H+ [cytosol] + Phosphate [cytosol] + Phosphatidylglycerophosphate (dihexadecanoyl, n-C16:0) [periplasm]
   Genes: WP_045280742.1 or WP_052678831.1

89. Protoheme transport via ABC system (periplasm), EC 3.6.3.41
   ATP [cytosol] + H2O [cytosol] + Protoheme [cytosol] -> ADP [cytosol] + H+ [cytosol] + Phosphate [cytosol] + Protoheme [periplasm]

90. H+/Propionate symporter (periplasm)
   H+ [periplasm] + Propionate (n-C3:0) [periplasm] -> H+ [cytosol] + Propionate (n-C3:0) [cytosol]
   Genes: WP_045277486.1

91. Na+/Propionate symporter (periplasm)
   Sodium [periplasm] + Propionate (n-C3:0) [periplasm] -> Sodium [cytosol] + Propionate (n-C3:0) [cytosol]
   Genes: WP_045277486.1

92. L-proline transport via ABC system (periplasm)
   ATP [cytosol] + H2O [cytosol] + L-Proline [periplasm] -> ADP [cytosol] + H+ [cytosol] + Phosphate [cytosol] + L-Proline [cytosol]
   Genes: WP_045279295.1 and WP_045279296.1 and WP_045279297.1 and WP_045279298.1 and WP_045279443.1

93. L-proline reversible transport via proton symport (periplasm)
   H+ [periplasm] + L-Proline [periplasm] <-> H+ [cytosol] + L-Proline [cytosol]
   Genes: WP_045279599.1 or WP_082071611.1

94. L-Prolinylglycine (Pro-Gly) transport via ABC system (periplasm)
   ATP [cytosol] + H2O [cytosol] + L-Prolinylglycine [periplasm] -> ADP [cytosol] + H+ [cytosol] + Phosphate [cytosol] + L-Prolinylglycine [cytosol]
   Genes: WP_045278029.1 and WP_045278484.1 and WP_045279216.1 and WP_045279217.1 and WP_082071505.1

95. Putrescine transport via ABC system (periplasm), EC 3.6.3.31
   ATP [cytosol] + H2O [cytosol] + Putrescine [periplasm] -> ADP [cytosol] + H+ [cytosol] + Phosphate [cytosol] + Putrescine [cytosol]
   Genes: WP_052678888.1

96. Putrescine transport in via proton symport
   H+ [periplasm] + Putrescine [periplasm] -> H+ [cytosol] + Putrescine [cytosol]
   Genes: WP_045280799.1

97. Pyruvate reversible transport via proton symport (periplasm)
   H+ [periplasm] + Pyruvate [periplasm] <-> H+ [cytosol] + Pyruvate [cytosol]
   Genes: WP_045277486.1

98. Pyruvate transport via sodium symport
   Sodium [periplasm] + Pyruvate [periplasm] -> Sodium [cytosol] + Pyruvate [cytosol]
   Genes: WP_045277486.1

99. D-ribose transport via ABC system (periplasm), EC 3.6.3.17
   ATP [cytosol] + H2O [cytosol] + D-Ribose [periplasm] -> ADP [cytosol] + H+ [cytosol] + Phosphate [cytosol] + D-Ribose [cytosol]
   Genes: WP_045277834.1 or (WP_045278085.1 and WP_045279745.1 and WP_082071499.1) or (WP_045278086.1 and WP_045278481.1 and WP_082071499.1) or (WP_045277821.1 and WP_045277834.1 and WP_045279027.1 and WP_052678758.1) or (WP_045277821.1 and WP_045277834.1 and WP_052678758.1 and WP_082071454.1) or (WP_045277821.1 and WP_045278370.1 and WP_045279744.1 and WP_052678758.1) or (WP_045278085.1 and WP_045278086.1 and WP_052678806.1 and WP_082071499.1)

100. Salmochelin S4 transport via ABC system periplasm
   ATP [cytosol] + H2O [cytosol] + Salmochelin-S4 [cytosol] -> ADP [cytosol] + H+ [cytosol] + Phosphate [cytosol] + Salmochelin-S4 [periplasm]
   Genes: WP_045278779.1 or WP_045278816.1

101. L-serine reversible transport via proton symport (periplasm)
   H+ [periplasm] + L-Serine [periplasm] <-> H+ [cytosol] + L-Serine [cytosol]

102. Shikimate transport in via proton symport (periplasm)
   H+ [periplasm] + Shikimate [periplasm] -> H+ [cytosol] + Shikimate [cytosol]
   Genes: WP_045278958.1

103. D Tartrate facilitated transport periplasm
   D-tartrate [periplasm] <-> D-tartrate [cytosol]

104. D-tartrate transport via proton symport (3 H) (periplasm)
   3 H+ [periplasm] + D-tartrate [periplasm] -> 3 H+ [cytosol] + D-tartrate [cytosol]
   Genes: WP_082071625.1

105. Thymidine transport in via proton symport (periplasm)
   H+ [periplasm] + Thymidine [periplasm] <-> H+ [cytosol] + Thymidine [cytosol]

106. L-threonine efflux transport via proton antiport (periplasm)
   L-Threonine [cytosol] + H+ [periplasm] -> H+ [cytosol] + L-Threonine [periplasm]
   Genes: WP_045278833.1

107. Uracil transport in via proton symport (periplasm)
   H+ [periplasm] + Uracil [periplasm] -> H+ [cytosol] + Uracil [cytosol]
   Genes: WP_045277677.1

108. Xanthosine transport via proton symport (periplasm)
   H+ [periplasm] + Xanthosine [periplasm] <-> H+ [cytosol] + Xanthosine [cytosol]

109. L-arabinose transport via proton symport (periplasm)
   L-Arabinose [periplasm] + H+ [periplasm] <-> L-Arabinose [cytosol] + H+ [cytosol]

110. L-arabinose transport via proton antiport (periplasm)
   L-Arabinose [cytosol] + H+ [periplasm] -> H+ [cytosol] + L-Arabinose [periplasm]
   Genes: WP_052679063.1

111. Arsenate reversible transport via symport (periplasm)
   H+ [periplasm] + Arsenate [periplasm] <-> Arsenate [cytosol] + H+ [cytosol]

112. Arsenate transporter via sodium antiport (periplasm)
   Arsenate [cytosol] + Sodium [periplasm] -> Sodium [cytosol] + Arsenate [periplasm]
   Genes: WP_042538305.1

113. Iron (II) transport via ABC system (GTP) (periplasm)
   GTP [cytosol] + H2O [cytosol] + Fe2+ [periplasm] -> Fe2+ [cytosol] + GDP [cytosol] + H+ [cytosol] + Phosphate [cytosol]
   Genes: WP_045280030.1

114. Iron(II) transport out via antiport (periplasm)
   Fe2+ [cytosol] + H+ [periplasm] + Potassium [periplasm] -> H+ [cytosol] + Potassium [cytosol] + Fe2+ [periplasm]

115. Glutathione export via ABC system (cytoplasm to periplasm)
   ATP [cytosol] + Reduced glutathione [cytosol] + H2O [cytosol] -> ADP [cytosol] + H+ [cytosol] + Phosphate [cytosol] + Reduced glutathione [periplasm]

116. Reduced glutathione via ABC system (periplasm)
   ATP [cytosol] + H2O [cytosol] + Reduced glutathione [periplasm] -> ADP [cytosol] + Reduced glutathione [cytosol] + H+ [cytosol] + Phosphate [cytosol]
   Genes: (WP_045278144.1 and WP_045279218.1 and WP_045279485.1 and WP_082071520.1) or (WP_045278144.1 and WP_045279218.1 and WP_045280724.1 and WP_082071520.1)

117. Melibiose transport in via symport (periplasm)
   H+ [periplasm] + Melibiose [periplasm] -> H+ [cytosol] + Melibiose [cytosol]
   Genes: WP_045277912.1

118. Melibiose transport in via antiport (periplasm)
   Melibiose [cytosol] + H+ [periplasm] -> H+ [cytosol] + Melibiose [periplasm]
   Genes: WP_052679063.1

Subsystem: Transport, Inner Membrane